Organism: Vigna radiata

Inferred computationally, by protein orthology, from the curated rice pathway; names of forms and residue numbers follow that pathway's proteins.

Steps in order:

1. ATP phosphoribosyltransferase
Inputs: PRPP + ATP
Outputs: phosphoribosyl-ATP + PPi
Compartment: plastid stroma
Catalysed by: LOC106776197, ATP phosphoribosyltransferase activity (EC 2.4.2.17)
Where:
  PRPP = 5-O-phosphono-alpha-D-ribofuranosyl diphosphate
  phosphoribosyl-ATP = 1-(5-phospho-D-ribosyl)-ATP
Followed by: step 2

2. Phosphoribosyl-ATP pyrophosphatase
Inputs: phosphoribosyl-ATP + H2O
Outputs: PPi + phosphoribosyl-AMP
Compartment: plastid stroma
Catalysed by: LOC106757648, phosphoribosyl-ATP diphosphatase activity (EC 3.6.1.31)
Where:
  phosphoribosyl-AMP = 1-(5-phospho-beta-D-ribosyl)-5'-AMP
Followed by: step 3

3. Phosphoribosyl-AMP cyclohydrolase
Inputs: phosphoribosyl-AMP + H2O
Outputs: phosphoribosylformiminoAICAR-phosphate
Compartment: plastid stroma
Catalysed by: LOC106757648, phosphoribosyl-AMP cyclohydrolase activity (EC 3.5.4.19)
Where:
  phosphoribosylformiminoAICAR-phosphate = 1-(5-phospho-beta-D-ribosyl)-5-[(5-phospho-beta-D-ribosylamino)methylideneamino]imidazole-4-carboxamide
Followed by: step 4

4. N-(5'-phospho-D-ribosylformimino)-5-amino-1-(5''-phosphoribosyl)-4- imidazole carboxamide isomerase
Inputs: phosphoribosylformiminoAICAR-phosphate
Outputs: phosphoribulosylformimino-AICAR-P
Compartment: plastid stroma
Catalysed by: LOC106760183, 1-(5-phosphoribosyl)-5-[(5-phosphoribosylamino)methylideneamino]imidazole-4-carboxamide isomerase activity (EC 5.3.1.16)
Where:
  phosphoribulosylformimino-AICAR-P = 5-[(5-phospho-1-deoxy-D-ribulos-1-ylimino)methylamino]-1-(5-phospho-beta-D-ribosyl)imidazole-4-carboxamide
Followed by: step 5

5. Imidazoleglycerol phosphate synthase
Inputs: phosphoribulosylformimino-AICAR-P + L-Gln
Outputs: D-erythro-imidazole-glycerol-phosphate + L-Glu + AICAR
Compartment: plastid stroma
Catalysed by: LOC106760183, pentosyltransferase activity (EC 2.4.2)
Where:
  L-Gln = L-glutamine zwitterion
  D-erythro-imidazole-glycerol-phosphate = D-erythro-1-(imidazol-4-yl)glycerol 3-phosphate
  L-Glu = L-glutamate(1-)
  AICAR = 5-amino-1-(5-phospho-D-ribosyl)imidazole-4-carboxamide(2-)
Followed by: step 6

6. Imidazoleglycerol-phosphate dehydratase
Inputs: D-erythro-imidazole-glycerol-phosphate
Outputs: imidazole acetol-phosphate + H2O
Compartment: plastid stroma
Catalysed by: Homologues of imidazoleglycerol-phosphate dehydratase (LOC_OS04G52710.1), imidazoleglycerol-phosphate dehydratase activity (EC 4.2.1.19)
Where:
  imidazole acetol-phosphate = 3-(imidazol-4-yl)-2-oxopropyl dihydrogen phosphate
  Homologues of imidazoleglycerol-phosphate dehydratase (LOC_OS04G52710.1) = any of LOC106754111, LOC106771046
Followed by: step 7

7. Histidinol-phosphate aminotransferase
Inputs: imidazole acetol-phosphate + L-Glu
Outputs: L-histidinol-phosphate + 2OG
Compartment: plastid stroma
Catalysed by: Homologues of histidinol-phosphate transferase (LOC_OS02G47940.1), L-histidinol-phosphate:2-oxoglutarate transaminase activity (EC 2.6.1.9)
Where:
  2OG = 2-oxoglutarate(2-)
  Homologues of histidinol-phosphate transferase (LOC_OS02G47940.1) = any of Vradi09g09030, LOC106772547
Followed by: step 8

8. Histidinol-phosphatase
Inputs: L-histidinol-phosphate + H2O
Outputs: L-histidinol + Pi
Compartment: plastid stroma
Catalysed by: LOC106762079, histidinol-phosphatase activity (EC 3.1.3.15)
Followed by: step 9

9. Histidinol dehydrogenase
Inputs: L-histidinol + NAD+
Outputs: NADH + L-histidinal
Compartment: plastid stroma
Catalysed by: Homologues of histidinol dehydrogenase (LOC_OS01G13190.1), histidinol dehydrogenase activity (EC 1.1.1.23)
Where:
  Homologues of histidinol dehydrogenase (LOC_OS01G13190.1) = any of LOC106752873, LOC106774562
Followed by: step 10

10. Histidinol dehydrogenase
Inputs: NAD+ [plastid stroma] + H2O [plastid stroma] + L-histidinal [plastid stroma]
Outputs: L-His [cytosol] + NADH [plastid stroma]
Catalysed by: Homologues of histidinol dehydrogenase (LOC_OS01G13190.1) [plastid stroma], histidinol dehydrogenase activity (EC 1.1.1.23)
Where:
  L-His = L-histidine zwitterion

Genes (10): LOC106752873, LOC106754111, LOC106757648, LOC106760183, LOC106762079, LOC106771046, LOC106772547, LOC106774562, LOC106776197, Vradi09g09030

These steps make up the pathway: Histidine biosynthesis I
Plant Reactome R-VRA-1119509; GO: L-histidine biosynthetic process (GO:0000105)

Parent pathway: Amino acid biosynthesis